Organism: Alkalilimnicola ehrlichii MLHE-1, genome GCF_000014785.1 (Gammaproteobacteria); 7 of 8 orthologous groups of one pathway present.

- CysN, Sulfate adenylyltransferase large subunit (COG2895; EC 2.7.7.4): MLG_RS06425 (WP_011629004.1, 558 aa), MLG_RS11850 (WP_011630078.1, 638 aa)
- CysC, Adenylylsulfate kinase (COG0529; EC 2.7.1.25): MLG_RS11850 (WP_011630078.1, 638 aa)
- CysH, Phosphoadenylyl sulfate (PAPS) reductase (COG0175; EC 1.8.4.8): MLG_RS06430 (WP_011629005.1, 315 aa), MLG_RS06440 (WP_011629007.1, 245 aa), MLG_RS10715 (WP_011629850.1, 245 aa), MLG_RS11845 (WP_011630077.1, 302 aa)
- CysJ, Sulfite reductase alpha subunit (flavoprotein) (COG0369; EC 1.8.1.2): MLG_RS09615 (WP_232209244.1, 725 aa)
- CysI, Sulfite reductase beta subunit (hemoprotein) (COG0155; EC 1.8.1.2): MLG_RS06445 (WP_011629008.1, 551 aa)
- CysE, Serine acetyltransferase (COG1045; EC 2.3.1.30): MLG_RS06355 (WP_011628990.1, 280 aa)
- CysK, Cysteine synthase (COG0031; EC 2.5.1.47): MLG_RS06900 (WP_011629096.1, 297 aa), MLG_RS08770 (WP_011629458.1, 338 aa)
Not found in this genome: MET3 (COG2046)

Pathway or system: Cysteine biosynthesis.
